EMBL GEMs Alkalispirochaeta americana ASpG1: Arginine and proline metabolism
Organism: Alkalispirochaeta americana ASpG1
27 reactions and 19 genes.
The model file names no subsystems; reactions are grouped by the subsystem or pathway that their identifiers have in BiGG, VMH, KEGG or MetaCyc, so a group may be only a fragment of its pathway.

reaction | equation | compartment | EC | gene rule | PMID
Acetylornithine deacetylase | N2-Acetyl-L-ornithine + H2O → Acetate + Ornithine | cytosol | 3.5.1.16 | - | -
Ornithine carbamoyltransferase | Carbamoyl phosphate + Ornithine ⇌ L-Citrulline + H+ + Phosphate | cytosol | 2.1.3.3 | WP_076487572.1 | -
Argininosuccinate synthase | L-Aspartate + ATP + L-Citrulline → AMP + N(omega)-(L-Arginino)succinate + H+ + Diphosphate | cytosol | 6.3.4.5 | WP_076489336.1 | -
Argininosuccinate lyase | N(omega)-(L-Arginino)succinate ⇌ L-Arginine + Fumarate | cytosol | 4.3.2.1 | WP_076487967.1 | -
Arginine decarboxylase | L-Arginine + H+ → Agmatine + CO2 | cytosol | 4.1.1.19 | WP_076489659.1 | -
Agmatinase | Agmatine + H2O → Putrescine + Urea | cytosol | 3.5.3.11 | WP_076489599.1 | -
Spermidine synthase | S-Adenosylmethioninamine + Putrescine → 5-Methylthioadenosine + H+ + Spermidine | cytosol | 2.5.1.16 | WP_076489501.1 | -
5  methylthioadenosine phosphorylase | 5-Methylthioadenosine + Phosphate → Adenine + 5-Methylthio-5-deoxy-D-ribose 1-phosphate | cytosol | 2.4.2.28 | - | -
5-methylthioribose-1-phosphate isomerase | 5-Methylthio-5-deoxy-D-ribose 1-phosphate ⇌ 5-Methylthio-5-deoxy-D-ribulose 1-phosphate | cytosol | 5.3.1.23 | WP_076488146.1 | -
5-Methylthio-5-deoxy-D-ribulose 1-phosphate dehydratase | 5-Methylthio-5-deoxy-D-ribulose 1-phosphate → H2O + 2,3-diketo-5-methylthio-1-phosphopentane | cytosol | 4.2.1.109 | - | -
2,3-diketo-5-methylthio-1-phosphopentane degradation reaction | H2O + O2 + 2,3-diketo-5-methylthio-1-phosphopentane → Formate + 2 H+ + Phosphate + 2-keto-4-methylthiobutyrate | cytosol | - | - | -
2-keto-4-methylthiobutyrate transamination | L-Glutamate + 2-keto-4-methylthiobutyrate → 2-Oxoglutarate + L-Methionine | cytosol | 2.6.1.5, 2.6.1.57 | WP_076488158.1 | -
4-aminobutyrate transaminase | 4-Aminobutanoate + 2-Oxoglutarate → L-Glutamate + Succinic semialdehyde | cytosol | 2.6.1.19 | WP_076489337.1 | -
N-acetylglutamate synthase | Acetyl-CoA + L-Glutamate → N-Acetyl-L-glutamate + CoA + H+ | cytosol | 2.3.1.1 | WP_076488987.1 or WP_083943910.1 | -
Acetylglutamate kinase | N-Acetyl-L-glutamate + ATP → N-Acetyl-L-glutamyl 5-phosphate + ADP | cytosol | 2.7.2.8 | WP_076489338.1 | -
N-acetyl-g-glutamyl-phosphate reductase | N-Acetyl-L-glutamate 5-semialdehyde + NADP+ + Phosphate ⇌ N-Acetyl-L-glutamyl 5-phosphate + H+ + NADPH | cytosol | 1.2.1.38 | WP_076489339.1 | -
Acetylornithine transaminase | N2-Acetyl-L-ornithine + 2-Oxoglutarate ⇌ N-Acetyl-L-glutamate 5-semialdehyde + L-Glutamate | cytosol | 2.6.1.11 | WP_076489337.1 | -
Glutamate 5-kinase | ATP + L-Glutamate → ADP + L-Glutamate 5-phosphate | cytosol | 2.7.2.11 | WP_076488237.1 | -
Glutamate-5-semialdehyde dehydrogenase | L-Glutamate 5-phosphate + H+ + NADPH → L-Glutamate 5-semialdehyde + NADP+ + Phosphate | cytosol | 1.2.1.41 | WP_076488238.1 | -
L-glutamate 5-semialdehyde dehydratase (spontaneous) | L-Glutamate 5-semialdehyde → 1-Pyrroline-5-carboxylate + H+ + H2O | cytosol | - | none (spontaneous) | -
Pyrroline-5-carboxylate reductase | 1-Pyrroline-5-carboxylate + 2 H+ + NADPH → NADP+ + L-Proline | cytosol | 1.5.1.2 | WP_076487606.1 | -
Pyrroline-5-carboxylate reductase(nadh) | 1-Pyrroline-5-carboxylate + 2 H+ + NADH → NAD+ + L-Proline | cytosol | 1.5.99.8 | WP_076487606.1 | -
Glutamate 5 semialdehyde dehydrogenase | L-Glutamate 5-phosphate + H+ + NADH → L-Glutamate 5-semialdehyde + NAD+ + Phosphate | cytosol | 1.2.1.41 | WP_076488238.1 | -
Ornithine transaminase | 2-Oxoglutarate + Ornithine → L-Glutamate + L-Glutamate 5-semialdehyde | cytosol | 2.6.1.13 | WP_076489337.1 | -
Adenosylmethionine decarboxylase | S-Adenosyl-L-methionine + H+ → S-Adenosylmethioninamine + CO2 | cytosol | 4.1.1.50 | - | -
Aminopeptidase (pro-gly) | H2O + L-Prolinylglycine → Glycine + L-Proline | cytosol | - | WP_083943624.1 | -
Carbamoyl-phosphate synthase (glutamine-hydrolysing) | 2 ATP + L-Glutamine + H2O + Bicarbonate → 2 ADP + Carbamoyl phosphate + L-Glutamate + 2 H+ + Phosphate | cytosol | 6.3.5.5 | WP_076488270.1 or WP_076488271.1 or (WP_076488270.1 and WP_076488271.1) | -